Organism: Cyclobacterium marinum DSM 745, genome GCF_000222485.1 (Bacteroidota); 3 of 5 orthologous groups of one pathway present.

- XapA, Purine nucleoside phosphorylase (COG0005; EC 2.4.2.1): CYCMA_RS13465 (WP_041934673.1, 279 aa)
- HptA, Hypoxanthine-guanine phosphoribosyltransferase (COG0634; EC 2.4.2.8): CYCMA_RS05265 (WP_014019140.1, 178 aa)
- Hpt1, Hypoxanthine phosphoribosyltransferase (COG2236; EC  2.4.2.8;EC 2.4.2.22): CYCMA_RS25515 (WP_014021677.1, 145 aa)
Not found in this genome: DeoD (COG0813), Apt (COG0503)

Pathway or system: Purine salvage.
